EMBL GEMs Amycolatopsis xylanica CPCC 202699: Xylan Metabolism
Organism: Amycolatopsis xylanica CPCC 202699
4 reactions and 3 genes.
The model file names no subsystems; reactions are grouped by the subsystem or pathway that their identifiers have in BiGG, VMH, KEGG or MetaCyc, so a group may be only a fragment of its pathway.

reaction | equation | compartment | EC | gene rule | PMID
Xylanase (endo-acting) (extracellular) | H2O + Xylan (12 backbone units, 3 glcur side chain) -> Xylan (4 backbone units, 1 glcur side chain) + Xylan (8 backbone units, 2 glcur side chain) | extracellular space | - | WP_091290570.1 | -
Xylanase (endo-acting) (extracellular) | H2O + Xylan (8 backbone units, 2 glcur side chain) -> 2 Xylan (4 backbone units, 1 glcur side chain) | extracellular space | - | WP_091290570.1 | -
Exo-xylosidase | 2 H2O + Xylotriose <-> 3 D-Xylose | cytosol | - | WP_091288178.1 or WP_091294996.1 | -
Exo-xylosidase | H2O + Xylobiose <-> 2 D-Xylose | cytosol | - | WP_091288178.1 or WP_091294996.1 | -